Glycine biosynthesis in Chryseobacterium pennipullorum

Class: Amino-acid biosynthesis. Proteins placed by automatic annotation (unreviewed entries).

Sub-pathway: glycine from L-serine
Step 1 of 1: glycine hydroxymethyltransferase (EC 2.1.2.1). Genes: glyA (DRF67_03895, A0A3D9B7P3)
  (6R)-5,10-methylene-5,6,7,8-tetrahydrofolate + glycine + H2O = (6S)-5,6,7,8-tetrahydrofolate + L-serine [RHEA:15481]
